DNA replication in Nonomuraea turkmeniaca

Class: Genetic information processing. Proteins placed by automatic annotation (unreviewed entries).

Member: ribonucleoside-diphosphate reductase (EC 1.17.4.1). Genes: ETD86_38970 (A0A5S4F3G4), ETD86_38965 (A0A5S4F3G8)
  a 2'-deoxyribonucleoside 5'-diphosphate + [thioredoxin]-disulfide + H2O = a ribonucleoside 5'-diphosphate + [thioredoxin]-dithiol [RHEA:23252]
